Methylamine degradation in Brachybacterium muris UCD-AY4

Class: One-carbon metabolism. Proteins placed by automatic annotation (unreviewed entries).

Other members. Genes: D641_0111125 (A0A022KVQ2), D641_0108950 (A0A022KW89)
